# Cell cycle - Apaloderma vittatum (bar-tailed trogon)
KEGG pathway avit04110
Organism: Apaloderma vittatum (bar-tailed trogon) (Eukaryotes > Animals > Birds > other Telluraves)
Derived from the reference map by orthology, which does not show that the pathway is active here.
Only part of this genome's gene assignments is listed here.
Class: Cellular Processes > Cell growth and death

[Interactions and regulation (reference wiring, genes placed by orthology)]
  GSK3B inhibits CCND1/CCND2/CCND3 by phosphorylation.
  TGFB2/TGFB3 indirectly activates SMAD2/SMAD3.
  MDM2 inhibits RB1.
  ATM/104267608 [ATR] activates CHEK2 by phosphorylation.
  CHEK2 inhibits 104278370 [CDC25A] by phosphorylation.
  104278370 [CDC25A] activates CDK6 and CDK1 by dephosphorylation.
  TTK activates MAD1L1 by phosphorylation.
  MAD1L1 activates MAD2L1/MAD2L2.
  104269705 [CDKN2C] inhibits the complex of CDK6 + CCND1/CCND2/CCND3.
  The complex of CDK6 + CCND1/CCND2/CCND3 inhibits RBL1 and RB1 by phosphorylation.
  RBL1 dissociates from the complex of 104268830 [TFDP1] + E2F5/E2F4.
  RB1 dissociates from the complex of 104268830 [TFDP1] + E2F1/104277703 [transcription factor E2F2]/104273589 [transcription factor E2F3].
  The complex of 104268830 [TFDP1] + E2F1/104277703 [transcription factor E2F2]/104273589 [transcription factor E2F3] induces expression of CCNE1/CCNE2.
  BUB1 binds BUB3.
  The complex of BUB1B + MAD2L1/MAD2L2 + BUB3 inhibits ANAPC2 group (ANAPC2, CDC27, ANAPC5, CDC16, ANAPC7, CDC23, ANAPC10, ANAPC13, ANAPC16, 104273248 [APC1]).
  The complex of CDC20 + ANAPC2 group inhibits PTTG1 by ubiquitination.
  The complex of CDC20 + ANAPC2 group indirectly activates the complex of FZR1 + ANAPC2 group.
  The complex of FZR1 + ANAPC2 group inhibits PLK1 by ubiquitination.
  CCNA1/CCNA2 inhibits RB1, E2F1/104277703 [transcription factor E2F2]/104273589 [transcription factor E2F3] and FZR1 by phosphorylation.
  The complex of CDK7 + CCNH activates CDK1 by phosphorylation.
  PCNA inhibits the complex of CDK6 + CCND1/CCND2/CCND3.
  The complex of CDK1 + CCNA1/CCNA2 phosphorylates RB1.
  The complex of CDK1 + CCNB2/CCNB3/104278166 [CCNB1] activates PLK1 by phosphorylation.
  The complex of SKP1/CUL1 + SKP2 inhibits CCNE1/CCNE2 by ubiquitination.
  CCNE1/CCNE2 inhibits RB1 by phosphorylation.
  ABL1 binds RB1.
  HDAC2/HDAC1 binds RB1.
  WEE1/104269982 [WEE1] inhibits CDK1 by phosphorylation.
  The complex of FBXO5 + ANAPC2 group inhibits FZR1.
  CDC14A/104268091 [CDC14] activates the complex of FZR1 + ANAPC2 group by dephosphorylation.

[Genes]
  CDK1 (104280388): cyclin-dependent kinase 1 isoform X1 [K02087; EC 2.7.11.22, 2.7.11.23]
  CDK6 (104272298): cyclin-dependent kinase 6 [K02091; EC 2.7.11.22]
  BUB1 (104267849): checkpoint serine/threonine-protein kinase [K02178; EC 2.7.11.1]
  BUB3 (104267416): cell cycle arrest protein BUB3 [K02180]
  CDK7 (104272547): cyclin-dependent kinase 7 [K02202; EC 2.7.11.22, 2.7.11.23]
  MCM5 (104280209): DNA replication licensing factor MCM5 [K02209; EC 5.6.2.3]
  MCM4 (104275710): DNA replication licensing factor MCM4 [K02212; EC 5.6.2.3]
  CDC7 (104267411): cell division control protein 7 [K02214; EC 2.7.11.1]
  MAD2L1 (104272975): mitotic spindle assembly checkpoint protein MAD2 [K02537]
  MCM2 (104274832): DNA replication licensing factor MCM2 [K02540; EC 5.6.2.3]
  MCM3 (104270008): DNA replication licensing factor MCM3 [K02541; EC 5.6.2.3]
  104281454: DNA replication licensing factor MCM6 [K02542; EC 5.6.2.3]
  ORC1 (104267118): origin recognition complex subunit 1 [K02603]
  ORC2 (104279257): origin recognition complex subunit 2 [K02604]
  104268291: origin recognition complex subunit 3 [K02605]
  ORC4 (104274909): origin recognition complex subunit 4 [K02606]
  ORC5 (104275447): origin recognition complex subunit 5 [K02607]
  ORC6 (104277035): origin recognition complex subunit 6 [K02608]
  GSK3B (104270273): glycogen synthase kinase 3 beta [K03083; EC 2.7.11.26]
  SKP1 (104269132): S-phase kinase-associated protein 1 [K03094]
  CUL1 (104278793): cullin-1 [K03347]
  104273248: anaphase-promoting complex subunit 1 [K03348]
  ANAPC2 (104275691): anaphase-promoting complex subunit 2 [K03349]
  CDC27 (104273919): LOW QUALITY PROTEIN: cell division cycle protein 27 homolog [K03350]
  ANAPC5 (104267240): anaphase-promoting complex subunit 5 [K03352]
  CDC16 (104273194): cell division cycle protein 16 homolog [K03353]
  ANAPC7 (104267742): anaphase-promoting complex subunit 7 [K03354]
  CDC23 (104267822): anaphase-promoting complex subunit 8 [K03355]
  ANAPC10 (104280363): anaphase-promoting complex subunit 10 [K03357]
  CDC20 (104270078): cell division cycle 20, cofactor of APC complex [K03363]
  FZR1 (104271145): cell division cycle 20-like protein 1, cofactor of APC complex [K03364]
  SKP2 (104271097): F-box and leucine-rich repeat protein 1 (S-phase kinase-associated protein 2) [K03875]
  104268822: serine/threonine-protein phosphatase 2A catalytic subunit alpha isoform [K04382; EC 3.1.3.16]
  104269155: serine/threonine-protein phosphatase 2A catalytic subunit beta isoform-like [K04382; EC 3.1.3.16]
  104274984: LOW QUALITY PROTEIN: histone acetyltransferase p300-like [K04498; EC 2.3.1.48]
  CREBBP (104277213): CREB-binding protein [K04498; EC 2.3.1.48]
  SMAD2 (104269454): mothers against decapentaplegic homolog 2 [K04500]
  SMAD4 (104274580): mothers against decapentaplegic homolog 4 [K04501]
  CCND1 (104269354): G1/S-specific cyclin-D1 [K04503]
  RBL1 (104280648): retinoblastoma-like protein 1 [K04681]
  E2F5 (104268719): transcription factor E2F5 [K04682]
  E2F4 (104274112): transcription factor E2F4 [K04682]
  104268830: transcription factor Dp-1 isoform X1 [K04683]
  ATM (104272397): serine-protein kinase ATM [K04728; EC 2.7.11.1]
  PCNA (104272900): proliferating cell nuclear antigen [K04802]
  104278166: G2/mitotic-specific cyclin-B1 [K05868]
  HDAC2 (104270888): histone deacetylase 1/2 [K06067; EC 3.5.1.98]
  HDAC1 (104272814): histone deacetylase 1/2 [K06067; EC 3.5.1.98]
  RB1 (104273024): retinoblastoma-associated protein [K06618]
  ABL1 (104274499): abelson tyrosine-protein kinase 1 [K06619; EC 2.7.10.2]
  104273589: transcription factor E2F3-like [K06620]
  104269705: cyclin-dependent kinase inhibitor 2C [K06622]
  CCNE1 (104274748): G1/S-specific cyclin-E1 [K06626]
  CCNE2 (104278139): G1/S-specific cyclin-E1 [K06626]
  CCNA1 (104269014): cyclin-A [K06627]
  CCNA2 (104269144): cyclin-A [K06627]
  CDC45 (104275788): cell division control protein 45 [K06628]
  DBF4 (104275778): protein DBF4 [K06629]
  YWHAE (104277632): 14-3-3 protein epsilon isoform X1 [K06630]
  PLK1 (104273846): polo-like kinase 1 [K06631; EC 2.7.11.21]
  104269982: wee1-like protein kinase [K06632; EC 2.7.11.1]
  WEE1 (104278710): wee1-like protein kinase [K06632; EC 2.7.11.1]
  CCNH (104268743): cyclin-H [K06634]
  PTTG1 (104279623): securin [K06635]
  SMC1B (104275618): structural maintenance of chromosome 1 [K06636]
  BUB1B (104273403): mitotic checkpoint serine/threonine-protein kinase BUB1 beta [K06637; EC 2.7.11.1]
  104268091: dual specificity protein phosphatase CDC14B-like [K06639; EC 3.1.3.16, 3.1.3.48]
  CDC14A (104280112): dual specificity protein phosphatase CDC14A [K06639; EC 3.1.3.16, 3.1.3.48]
  104267608: serine/threonine-protein kinase ATR [K06640; EC 2.7.11.1]
  CHEK2 (104273658): serine/threonine-protein kinase CHEK2 [K06641; EC 2.7.11.1]
  PRKDC (104279073): DNA-dependent protein kinase catalytic subunit [K06642; EC 2.7.11.1]
  MDM2 (104274690): E3 ubiquitin-protein ligase Mdm2 [K06643; EC 2.3.2.27]
  104278370: M-phase inducer phosphatase 1-like [K06645; EC 3.1.3.48]
  SMC3 (104271744): structural maintenance of chromosome 3 (chondroitin sulfate proteoglycan 6) [K06669]
  RAD21 (104280717): cohesin complex subunit SCC1 [K06670]
  104273505: cohesin subunit SA-2-like [K06671]
  104278646: LOW QUALITY PROTEIN: cohesin subunit SA-2-like [K06671]
  104281475: cohesin loading factor subunit SCC2 [K06672]
  MAD1L1 (104271802): mitotic spindle assembly checkpoint protein MAD1 [K06679]
  TTK (104271018): serine/threonine-protein kinase TTK/MPS1 [K08866; EC 2.7.12.1]
  104277703: transcription factor E2F2-like [K09389]
  CCND2 (104275342): G1/S-specific cyclin-D2 [K10151]
  CCND3 (104281273): G1/S-specific cyclin-D3 [K10152]
  FBXO5 (104276594): F-box protein 5 [K10292]
  CDT1 (104277387): chromatin licensing and DNA replication factor 1 [K10727]
  ATRX (104272226): transcriptional regulator ATRX [K10779]
  MAU2 (104276962): MAternally affected uncoordination [K11266]
  PDS5A (104274044): sister chromatid cohesion protein PDS5 [K11267]
  ESCO2 (104275944): N-acetyltransferase [K11268; EC 2.3.1.-]
  ESCO1 (104276564): N-acetyltransferase [K11268; EC 2.3.1.-]
  DDX11 (104275829): chromosome transmission fidelity protein 1 [K11273; EC 5.6.2.7]
  HDAC8 (104269992): histone deacetylase 8 [K11405; EC 3.5.1.98]
  KNL1 (104273095): protein CASC5 [K11542]
  NDC80 (104275774): kinetochore protein NDC80 [K11547]
  SGO1 (104269512): shugoshin-like 1 [K11580]
  PPP2R5D (104271506): serine/threonine-protein phosphatase 2A 56 kDa regulatory subunit delta isoform [K11584]
  PPP2R5C (104275373): serine/threonine-protein phosphatase 2A 56 kDa regulatory subunit gamma isoform isoform X1 [K11584]
  PPP2R5A (104278487): serine/threonine-protein phosphatase 2A 56 kDa regulatory subunit alpha isoform [K11584]
  104280084: serine/threonine-protein phosphatase 2A 56 kDa regulatory subunit epsilon isoform-like [K11584]
  ANAPC13 (104278028): anaphase-promoting complex subunit 13 [K12456]
  TGFB2 (104275881): transforming growth factor beta-2 [K13376]
  TGFB3 (104277249): transforming growth factor beta-3 [K13377]
  MAD2L2 (104272600): mitotic spindle assembly checkpoint protein MAD2B [K13728]
  YWHAB (104269042): 14-3-3 protein beta\/alpha [K16197]
  YWHAQ (104272123): 14-3-3 protein theta [K16197]
  YWHAZ (104279748): 14-3-3 protein zeta\/delta [K16197]
  YWHAH (104271720): 14-3-3 protein eta [K16198]
  E2F1 (104278316): transcription factor E2F1 [K17454]
  CCNB2 (104267721): G2/mitotic-specific cyclin-B2 [K21770]
  CCNB3 (104280672): G2/mitotic-specific cyclin-B3 [K21771]
  TRIP13 (104281000): pachytene checkpoint protein 2 [K22399]
  SMAD3 (104272721): mothers against decapentaplegic homolog 3 [K23605]
  WAPL (104275364): wings apart-like protein [K25163]
  ANAPC16 (104273578): anaphase-promoting complex subunit 16 [K25229]
  MAD2L1BP (104267358): MAD2L1-binding protein [K26093]
  MTBP (104269947): Mdm2-binding protein [K26116]
